Phenylalanine degradation III

Organism: Pinus taeda
Source: Plant Reactome R-PTA-1119267; GO: L-phenylalanine catabolic process (GO:0006559)

Inferred computationally, by protein orthology, from the curated rice pathway; names of forms and residue numbers follow that pathway's proteins.

Parent pathway: Amino acid catabolism

Steps, following the curated links (steps without a link are placed after those that make their inputs):

Step 1: Conversion of L-Phe into phenylpyruvate utilizing 2-oxo-glutarate
Inputs: L-Phe + 2OG
Outputs: L-Glu + phenylpyruvate
Compartment: cytosol
Where:
  L-Phe = L-phenylalanine zwitterion
  2OG = 2-oxoglutarate(2-)
  L-Glu = L-glutamate(1-)
  phenylpyruvate = keto-phenylpyruvic acid

Step 2: Conversion of cytosolic phenylpyruvate into phenylacetaldehyde
Inputs: phenylpyruvate
Outputs: CO2 + Phenylacetaldehyde
Compartment: cytosol
Enzyme or catalyst: PITA_000015672-RA, phenylpyruvate decarboxylase activity (EC 4.1.1.43)
Follows, from another pathway: aromatic amino acid transferase (in Phenylalanine biosynthesis I)
Leads to: step 3

Step 3: Conversion of cytosolic phenylacetaldehyde into phenylethanol
Inputs: Phenylacetaldehyde + NADH
Outputs: NAD+ + 2-phenylethanol
Compartment: cytosol
Enzyme or catalyst: ADH, alcohol dehydrogenase (NAD+) activity (EC 1.1.1.1)
Where:
  ADH = any of Homologues of ADH, PITA_000043338-RA
  Homologues of ADH = any of PITA_000003835-RA, PITA_000004182-RA, PITA_000004192-RA, PITA_000004184-RA, PITA_000003837-RA, PITA_000004183-RA, PITA_000035978-RA, PITA_000004191-RA, PITA_000072635-RA

Participating genes (11): PITA_000003835-RA, PITA_000003837-RA, PITA_000004182-RA, PITA_000004183-RA, PITA_000004184-RA, PITA_000004191-RA, PITA_000004192-RA, PITA_000015672-RA, PITA_000035978-RA, PITA_000043338-RA, PITA_000072635-RA